Organism: Neisseria animaloris. Proteins placed by automatic annotation (unreviewed entries).

Member: D-alanine--D-alanine ligase (EC 6.3.2.4). Genes: ddl (NCTC12227_02084, A0A448UEH0)
  2 D-alanine + ATP = D-alanyl-D-alanine + ADP + phosphate + H(+) [RHEA:11224]
Member: UDP-N-acetylmuramate dehydrogenase (EC 1.3.1.98). Genes: murB (NCTC12227_00973, A0A3S4XSZ0)
  UDP-N-acetyl-alpha-D-muramate + NADP(+) = UDP-N-acetyl-3-O-(1-carboxyvinyl)-alpha-D-glucosamine + NADPH + H(+) [RHEA:12248]
Member: glutamate racemase (EC 5.1.1.3). Genes: glr (NCTC12227_01471, A0A448UCT5)
  L-glutamate = D-glutamate [RHEA:12813]
Member: UDP-N-acetylmuramoyl-L-alanine--D-glutamate ligase (EC 6.3.2.9). Genes: murD (NCTC12227_02079, A0A448UEI8)
  UDP-N-acetyl-alpha-D-muramoyl-L-alanine + D-glutamate + ATP = UDP-N-acetyl-alpha-D-muramoyl-L-alanyl-D-glutamate + ADP + phosphate + H(+) [RHEA:16429]
Member: UDP-N-acetylglucosamine 1-carboxyvinyltransferase (EC 2.5.1.7). Genes: murA (NCTC12227_01995, A0A448UE71)
  phosphoenolpyruvate + UDP-N-acetyl-alpha-D-glucosamine = UDP-N-acetyl-3-O-(1-carboxyvinyl)-alpha-D-glucosamine + phosphate [RHEA:18681]
Member: UDP-N-acetylmuramate--L-alanine ligase (EC 6.3.2.8). Genes: murC (NCTC12227_02083, A0A448UEK0)
  UDP-N-acetyl-alpha-D-muramate + L-alanine + ATP = UDP-N-acetyl-alpha-D-muramoyl-L-alanine + ADP + phosphate + H(+) [RHEA:23372]
Member: UDP-N-acetylmuramoyl-L-alanyl-D-glutamate--2,6-diaminopimelate ligase (EC 6.3.2.13). Genes: murE (NCTC12227_02072, A0A3S5A5N6)
  UDP-N-acetyl-alpha-D-muramoyl-L-alanyl-D-glutamate + meso-2,6-diaminopimelate + ATP = UDP-N-acetyl-alpha-D-muramoyl-L-alanyl-gamma-D-glutamyl-meso-2,6-diaminopimelate + ADP + phosphate + H(+) [RHEA:23676]
Member: peptidoglycan glycosyltransferase (EC 2.4.99.28). Genes: ftsW (NCTC12227_02081, A0A1X3CK94), mrcA (NCTC12227_00067, A0A3S5A1G1), mtgA (NCTC12227_00059, A0A448U8Z3), mrdB (NCTC12227_00866, A0A448UB43)
  [GlcNAc-(1->4)-Mur2Ac(oyl-L-Ala-gamma-D-Glu-L-Lys-D-Ala-D-Ala)](n)-di-trans,octa-cis-undecaprenyl diphosphate + beta-D-GlcNAc-(1->4)-Mur2Ac(oyl-L-Ala-gamma-D-Glu-L-Lys-D-Ala-D-Ala)-di-trans,octa-cis-undecaprenyl diphosphate = [GlcNAc-(1->4)-Mur2Ac(oyl-L-Ala-gamma-D-Glu-L-Lys-D-Ala-D-Ala)](n+1)-di-trans,octa-cis-undecaprenyl diphosphate + di-trans,octa-cis-undecaprenyl diphosphate + H(+) [RHEA:23708]
Member: UDP-N-acetylmuramoyl-tripeptide--D-alanyl-D-alanine ligase (EC 6.3.2.10). Genes: murF (NCTC12227_02075, A0A448UEE7)
  D-alanyl-D-alanine + UDP-N-acetyl-alpha-D-muramoyl-L-alanyl-gamma-D-glutamyl-meso-2,6-diaminopimelate + ATP = UDP-N-acetyl-alpha-D-muramoyl-L-alanyl-gamma-D-glutamyl-meso-2,6-diaminopimeloyl-D-alanyl-D-alanine + ADP + phosphate + H(+) [RHEA:28374]
Member: phospho-N-acetylmuramoyl-pentapeptide-transferase (EC 2.7.8.13). Genes: mraY (NCTC12227_02077, A0A1X3CK91)
  UDP-N-acetyl-alpha-D-muramoyl-L-alanyl-gamma-D-glutamyl-meso-2,6-diaminopimeloyl-D-alanyl-D-alanine + di-trans,octa-cis-undecaprenyl phosphate = di-trans,octa-cis-undecaprenyl diphospho-N-acetyl-alpha-D-muramoyl-L-alanyl-D-glutamyl-meso-2,6-diaminopimeloyl-D-alanyl-D-alanine + UMP [RHEA:28386]
Member: undecaprenyldiphospho-muramoylpentapeptide beta-N-acetylglucosaminyltransferase (EC 2.4.1.227). Genes: murG (NCTC12227_02082, A0A1X3CJL1)
  di-trans,octa-cis-undecaprenyl diphospho-N-acetyl-alpha-D-muramoyl-L-alanyl-D-glutamyl-meso-2,6-diaminopimeloyl-D-alanyl-D-alanine + UDP-N-acetyl-alpha-D-glucosamine = di-trans,octa-cis-undecaprenyl diphospho-[N-acetyl-alpha-D-glucosaminyl-(1->4)]-N-acetyl-alpha-D-muramoyl-L-alanyl-D-glutamyl-meso-2,6-diaminopimeloyl-D-alanyl-D-alanine + UDP + H(+) [RHEA:31227]
Other members. Genes: mviN (NCTC12227_00333, A0A1X3CM97), ynhG (NCTC12227_01654, A0A3S4XU09), penA_2 (NCTC12227_02071, A0A3S4YJ12), penA_1 (NCTC12227_00865, A0A3S4YQQ3), dacC (NCTC12227_01396, A0A3S5BQC7)

Pathway: peptidoglycan biosynthesis (cell wall biogenesis) in Neisseria animaloris.
